MapMan bin: Chromatin organisation > nucleosome remodeling > SWR1 chromatin remodeling complex
Species: Ceratophyllum demersum
Database: MapMan bin assignment (PLAZA 5.0)
Identifier: 12.4.4
Parent bin: Chromatin organisation > nucleosome remodeling
Child terms with annotated genes: Chromatin organisation > nucleosome remodeling > SWR1 chromatin remodeling complex > ATPase component PIE1 (1); Chromatin organisation > nucleosome remodeling > SWR1 chromatin remodeling complex > component SWC2 (1); Chromatin organisation > nucleosome remodeling > SWR1 chromatin remodeling complex > component SWC6 (2); Chromatin organisation > nucleosome remodeling > SWR1 chromatin remodeling complex > helicase component RVB (3); Chromatin organisation > nucleosome remodeling > SWR1 chromatin remodeling complex > methylation reader component MBD9 (1); Chromatin organisation > nucleosome remodeling > SWR1 chromatin remodeling complex > SWR1/NuA4-complexes shared module (4)

Chromatin organisation > nucleosome remodeling > SWR1 chromatin remodeling complex > ATPase component PIE1 (1):
- CDE05G2237

Chromatin organisation > nucleosome remodeling > SWR1 chromatin remodeling complex > component SWC2 (1):
CDE08G0956

Chromatin organisation > nucleosome remodeling > SWR1 chromatin remodeling complex > component SWC6 (2):
- CDE09G1253
- CDE02G1786

Chromatin organisation > nucleosome remodeling > SWR1 chromatin remodeling complex > helicase component RVB (3):
- CDE02G4288
- CDE06G2036
- CDE12G0541

Chromatin organisation > nucleosome remodeling > SWR1 chromatin remodeling complex > methylation reader component MBD9 (1):
- CDE10G0339

Chromatin organisation > nucleosome remodeling > SWR1 chromatin remodeling complex > SWR1/NuA4-complexes shared module (4):
CDE11G0992 CDE04G0761 CDE07G0020 CDE10G1142
